Selenocysteinyl-tRNA(Sec) biosynthesis in Okibacterium fritillariae

Class: Aminoacyl-tRNA biosynthesis. Proteins placed by automatic annotation (unreviewed entries).

Sub-pathway: L-seryl-tRNA(Sec) from L-serine and tRNA(Sec)
Step 1 of 1: serine--tRNA ligase (EC 6.1.1.11). Genes: serS (SAMN06309945_0652, A0A1T5INM0)
  tRNA(Sec) + L-serine + ATP = L-seryl-tRNA(Sec) + AMP + diphosphate + H(+) [RHEA:42580]
  tRNA(Ser) + L-serine + ATP = L-seryl-tRNA(Ser) + AMP + diphosphate + H(+) [RHEA:12292]
